Lipopolysaccharide biosynthesis in Gemmatimonas groenlandica

Class: Bacterial outer membrane biogenesis. Proteins placed by automatic annotation (unreviewed entries).

Member: 3-deoxy-8-phosphooctulonate synthase (EC 2.5.1.55). Genes: kdsA (HKW67_05925, A0A6M4IMF3)
  D-arabinose 5-phosphate + phosphoenolpyruvate + H2O = 3-deoxy-alpha-D-manno-2-octulosonate-8-phosphate + phosphate [RHEA:14053]
